LPS O-antigen biosynthesis in Xenorhabdus szentirmaii DSM 16338

Class: Bacterial outer membrane biogenesis. Proteins placed by automatic annotation (unreviewed entries).

Member: UDP-N-acetylglucosamine--undecaprenyl-phosphate N-acetylglucosaminephosphotransferase (EC 2.7.8.33). Genes: wecA (XSR1_90024, W1J4M0)
  di-trans,octa-cis-undecaprenyl phosphate + UDP-N-acetyl-alpha-D-glucosamine = N-acetyl-alpha-D-glucosaminyl-di-trans,octa-cis-undecaprenyl diphosphate + UMP [RHEA:28090]
